Pathway: Folate transport and metabolism - Haliotis cracherodii (black abalone)
KEGG pathway hcra04981
Organism: Haliotis cracherodii (black abalone) (Eukaryotes > Animals > other Protostomes > Mollusks)
Genes are placed on KEGG's reference pathway by orthology. The organism may not use every step.
Only part of this genome's gene assignments is listed here.
Class: Organismal Systems > Digestive system

[Genes]
  139441963: methylenetetrahydrofolate dehydrogenase (NADP+) / methenyltetrahydrofolate cyclohydrolase / formyltetrahydrofolate synthetase [K00288; EC 1.5.1.5, 3.5.4.9, 6.3.4.3]
  139474940: betaine--homocysteine S-methyltransferase 1-like [K00544; EC 2.1.1.5]
  139474942: betaine--homocysteine S-methyltransferase 1-like [K00544; EC 2.1.1.5]
  139475252: betaine--homocysteine S-methyltransferase 1-like [K00544; EC 2.1.1.5]
  139448215: homocysteine S-methyltransferase [K00547; EC 2.1.1.10]
  139441932: 5-methyltetrahydrofolate--homocysteine methyltransferase [K00548; EC 2.1.1.13]
  139462402: thymidylate synthase [K00560; EC 2.1.1.45]
  139459466: folylpolyglutamate synthase, mitochondrial-like [K01930; EC 6.3.2.17]
  139468287: 5-formyltetrahydrofolate cyclo-ligase [K01934; EC 6.3.3.2]
  139458366: multidrug resistance-associated protein 1-like [K05665; EC 7.6.2.3]
  139474646: multidrug resistance-associated protein 1-like isoform X1 [K05665; EC 7.6.2.3]
  139472725: multidrug resistance-associated protein 1-like [K05667]
  139447578: ATP-binding cassette sub-family C member 5-like isoform X1 [K05668]
  139448763: ATP-binding cassette sub-family C member 4-like [K05673]
  139449811: ATP-binding cassette sub-family C member 4-like isoform X1 [K05673]
  139445703: organic anion transporter 3-like [K08203]
  139450144: folate receptor [K13649]
  139461991: solute carrier organic anion transporter family member 3A1-like [K14352]
  139466894: glutamate carboxypeptidase II (folate hydrolase 1) [K14592; EC 3.4.17.21]
  139444123: proton-coupled folate transporter-like [K14613]
  139444196: lysosomal proton-coupled steroid conjugate and bile acid symporter SLC46A3-like [K14613]
  139444233: proton-coupled folate transporter-like [K14613]
  139444237: lysosomal proton-coupled steroid conjugate and bile acid symporter SLC46A3-like [K14613]
  139444255: lysosomal proton-coupled steroid conjugate and bile acid symporter SLC46A3-like [K14613]
  139470702: methylenetetrahydrofolate reductase (NADPH) [K25004; EC 1.5.1.53]
